Oxidoreductases: acting on the aldehyde or oxo group of donors (EC 1.2) in the metabolic network rhea_PSEAE of Pseudomonas aeruginosa (strain ATCC 15692 / DSM 22644 / CIP 104116 / JCM 14847 / LMG 12228 / 1C / PRS 101 / PAO1)

- succinylglutamate-semialdehyde dehydrogenase: NADH + N-succinyl-L-glutamate + 2 H(+) <=> NAD(+) + N-succinyl-L-glutamate 5-semialdehyde + H2O [generic compartment 1]. Genes: aruD. EC 1.2.1.71
- coniferyl-aldehyde dehydrogenase: NADP(+) + (E)-coniferaldehyde + H2O <=> NADPH + 2 H(+) + (E)-ferulate [generic compartment 1]. Genes: PA0366. EC 1.2.1.68
- glutarate-semialdehyde dehydrogenase: glutarate + NADPH + 2 H(+) <=> NADP(+) + 5-oxopentanoate + H2O [generic compartment 1]. Genes: gabD. EC 1.2.1.20
- methylmalonate-semialdehyde dehydrogenase (CoA acylating): hydrogencarbonate + propanoyl-CoA + NADH + H(+) <=> CoA + NAD(+) + 2-methyl-3-oxopropanoate + H2O [generic compartment 1]. Genes: mmsA. EC 1.2.1.27
- NADH + beta-alanine + 2 H(+) <=> NAD(+) + 3-aminopropanal + H2O [generic compartment 1]. Genes: AMALD_PSEAE. EC 1.2.1.3, 1.2.1.19
- glutamyl-tRNA reductase: tRNA(Glu) + NADP(+) + (S)-4-amino-5-oxopentanoate <=> NADPH + L-Glutamyl-tRNA(Glu) [generic compartment 1]. Genes: hemA. EC 1.2.1.70
- 3-methyl-2-oxobutanoate dehydrogenase (2-methylpropanoyl-transferring): rheaG:10488 + 3-methyl-2-oxobutanoate <=> rheaG:10489 + CO2 [generic compartment 1]. Genes: bkdA1 or bkdA2. EC 1.2.4.4
- pyruvate dehydrogenase (acetyl-transferring): rheaG:10480 + pyruvate <=> rheaG:10481 + CO2 [generic compartment 1]. Genes: aceE. EC 1.2.4.1
- glyceraldehyde-3-phosphate dehydrogenase (phosphorylating): (2R)-3-phospho-glyceroyl phosphate + NADH + H(+) <=> NAD(+) + D-glyceraldehyde 3-phosphate + phosphate [generic compartment 1]. Genes: gapA. EC 1.2.1.12
- methylmalonate-semialdehyde dehydrogenase (CoA acylating): hydrogencarbonate + acetyl-CoA + NADH + H(+) <=> CoA + NAD(+) + 3-oxopropanoate + H2O [generic compartment 1]. Genes: PA0130. EC 1.2.1.27
- N-acetyl-gamma-glutamyl-phosphate reductase: N-acetyl-L-glutamate 5-semialdehyde + NADP(+) + phosphate <=> NADPH + N-acetyl-L-glutamyl 5-phosphate + H(+) [generic compartment 1]. Genes: argC. EC 1.2.1.38
- formaldehyde dehydrogenase: NADH + 2 H(+) + formate <=> formaldehyde + NAD(+) + H2O [generic compartment 1]. Genes: fdhA. EC 1.2.1.46
- NADH + 2 H(+) + acetate <=> NAD(+) + acetaldehyde + H2O [generic compartment 1]. Genes: fdhA. EC 1.2.1.3, 1.2.1.19, 1.2.1.36, 1.2.1.5
- aspartate-semialdehyde dehydrogenase: 4-phospho-L-aspartate + NADPH + H(+) <=> NADP(+) + L-aspartate 4-semialdehyde + phosphate [generic compartment 1]. Genes: asd. EC 1.2.1.11
- betaine-aldehyde dehydrogenase: NADH + 2 H(+) + glycine betaine <=> NAD(+) + betaine aldehyde + H2O [generic compartment 1]. Genes: betA or betB. EC 1.2.1.8
- betaine-aldehyde dehydrogenase: NADP(+) + betaine aldehyde + H2O <=> NADPH + 2 H(+) + glycine betaine [generic compartment 1]. Genes: betB. EC 1.2.1.8
- coniferyl-aldehyde dehydrogenase: NADH + 2 H(+) + (E)-ferulate <=> NAD(+) + (E)-coniferaldehyde + H2O [generic compartment 1]. Genes: PA0366. EC 1.2.1.68
- glutamate-5-semialdehyde dehydrogenase: L-glutamate 5-semialdehyde + NADP(+) + phosphate <=> L-glutamyl 5-phosphate + NADPH + H(+) [generic compartment 1]. Genes: proA. EC 1.2.1.41
